Coenzymes and prosthetic groups in Lactobacillus mellis Hon2
Subsystem of EMBL GEMs Lactobacillus mellis Hon2, a genome-scale metabolic model of Lactobacillus mellis Hon2. It holds 3 reactions and 2 genes.
The model file names no subsystems; reactions are grouped by the subsystem or pathway that their identifiers have in BiGG, VMH, KEGG or MetaCyc, so a group may be only a fragment of its pathway.

reaction | equation | compartment | EC | gene rule | PMID
Uroporphyrinogen methyltransferase | 2 S-Adenosyl-L-methionine + Uroporphyrinogen III => 2 S-Adenosyl-L-homocysteine + 2 H+ + Dihydrosirohydrochlorin | cytosol | 2.1.1.107 | WP_045923261.1 | -
Sirohydrochlorin dehydrogenase  NAD | Nicotinamide adenine dinucleotide + Dihydrosirohydrochlorin => H+ + Nicotinamide adenine dinucleotide - reduced + Sirohydrochlorin | cytosol | 1.3.1.76 | WP_045923253.1 | -
Sirohydrochlorin ferrochetalase | Fe2+ + Sirohydrochlorin => 2 H+ + Siroheme | cytosol | 4.99.1.4 | - | -